Thiamine diphosphate biosynthesis in Haloferax massiliensis

Class: Cofactor biosynthesis. Proteins placed by automatic annotation (unreviewed entries).

Sub-pathway: 4-methyl-5-(2-phosphoethyl)-thiazole from 5-(2-hydroxyethyl)-4-methylthiazole
Step 1 of 1: hydroxyethylthiazole kinase (EC 2.7.1.50). Genes: thiM (BN996_00932, A0A0D6JNJ8)
  5-(2-hydroxyethyl)-4-methylthiazole + ATP = 4-methyl-5-(2-phosphooxyethyl)-thiazole + ADP + H(+) [RHEA:24212]

Sub-pathway: thiamine phosphate from 4-amino-2-methyl-5-diphosphomethylpyrimidine and 4-methyl-5-(2-phosphoethyl)-thiazole
Step 1 of 1: thiamine phosphate synthase (EC 2.5.1.3). Genes: thiE (BN996_00933, A0A0D6JNI6)
  4-methyl-5-(2-phosphooxyethyl)-thiazole + 4-amino-2-methyl-5-(diphosphooxymethyl)pyrimidine + H(+) = thiamine phosphate + diphosphate [RHEA:22328]
  2-[(2R,5Z)-2-carboxy-4-methylthiazol-5(2H)-ylidene]ethyl phosphate + 4-amino-2-methyl-5-(diphosphooxymethyl)pyrimidine + 2 H(+) = thiamine phosphate + CO2 + diphosphate [RHEA:47844]
  2-(2-carboxy-4-methylthiazol-5-yl)ethyl phosphate + 4-amino-2-methyl-5-(diphosphooxymethyl)pyrimidine + 2 H(+) = thiamine phosphate + CO2 + diphosphate [RHEA:47848]

Sub-pathway: thiamine diphosphate from thiamine phosphate
Step 1 of 1: thiamine-phosphate kinase (EC 2.7.4.16). Genes: thiL (BN996_00402, A0A0D6JM35)
  thiamine phosphate + ATP = thiamine diphosphate + ADP [RHEA:15913]

Not placed at a step:
Member: tRNA uracil 4-sulfurtransferase (EC 2.8.1.4). Genes: thiI (BN996_01323, A0A0D6JPM1)
  [ThiI sulfur-carrier protein]-S-sulfanyl-L-cysteine + a uridine in tRNA + 2 reduced [2Fe-2S]-[ferredoxin] + ATP + H(+) = [ThiI sulfur-carrier protein]-L-cysteine + a 4-thiouridine in tRNA + 2 oxidized [2Fe-2S]-[ferredoxin] + AMP + diphosphate [RHEA:24176]
  [ThiS sulfur-carrier protein]-C-terminal Gly-Gly-AMP + S-sulfanyl-L-cysteinyl-[cysteine desulfurase] + AH2 = [ThiS sulfur-carrier protein]-C-terminal-Gly-aminoethanethioate + L-cysteinyl-[cysteine desulfurase] + A + AMP + 2 H(+) [RHEA:43340]
Member: phosphomethylpyrimidine synthase (EC 4.1.99.17). Genes: thiC (BN996_00066, A0A0D6JL59)
  5-amino-1-(5-phospho-beta-D-ribosyl)imidazole + S-adenosyl-L-methionine = 4-amino-2-methyl-5-(phosphooxymethyl)pyrimidine + CO + 5'-deoxyadenosine + formate + L-methionine + 3 H(+) [RHEA:24840]
Member: sulfide-dependent adenosine diphosphate thiazole synthase (EC 2.4.2.59). Genes: thi4 (BN996_02337, A0A0D6JTB5)
  hydrogen sulfide + glycine + NAD(+) = ADP-5-ethyl-4-methylthiazole-2-carboxylate + nicotinamide + 3 H2O + H(+) [RHEA:55704]
